One subsystem of EMBL GEMs Prosthecobacter debontii ATCC 700200, a genome-scale metabolic model of Prosthecobacter debontii ATCC 700200: 3 reactions and 5 genes.
The model file names no subsystems; reactions are grouped by the subsystem or pathway that their identifiers have in BiGG, VMH, KEGG or MetaCyc, so a group may be only a fragment of its pathway.

1. D Fructose 1 phosphate D glyceraldehyde 3 phosphate lyase, EC 4.1.2.13
   D-Fructose 1-phosphate ⇌ Dihydroxyacetone phosphate + D-Glyceraldehyde  (cytosol)
   Genes: WP_078813875.1

2. Mannose 1 phosphate guanylyltransferase, EC 2.7.7.13
   GTP + H+ + D-Mannose 1-phosphate → GDP-D-mannose + Diphosphate  (cytosol)
   Genes: WP_078813261.1 or WP_078814093.1

3. D sorbitol dehydrogenase  D fructose producing, EC 1.1.1.15
   Nicotinamide adenine dinucleotide + D-Sorbitol → D-Fructose + H+ + Nicotinamide adenine dinucleotide - reduced  (cytosol)
   Genes: WP_078814441.1 or WP_078814756.1

Subsystem: Fructose and mannose metabolism